Chloroalkane and chloroalkene degradation in unclassified Clostridiales 2 (metagenomic species pangenome msp_1487)
Subsystem of Gut microbiome atlas model msp_1487, a genome-scale metabolic model of unclassified Clostridiales 2 (metagenomic species pangenome msp_1487). It holds 3 reactions.
The model file names no subsystems; reactions are grouped by the subsystem or pathway that their identifiers have in BiGG, VMH, KEGG or MetaCyc, so a group may be only a fragment of its pathway.

- H2O + ATP + H+ + Ethyne + Reducedferredoxin ⇌ ADP + Phosphate + Ethylene + Oxidizedferredoxin in the cytosol. rxn06926 (EC 1.18.6.1), no gene assigned.
- NAD + trans-3-Chloro-2-propene-1-ol ⇌ NADH + H+ + 3-Chloroallyl aldehyde in the cytosol. trans-3-Chloro-2-propene-1-ol:NAD+ oxidoreductase (EC 1.1.1.1), no gene assigned.
- NAD + cis-3-Chloro-2-propene-1-ol ⇌ NADH + H+ + cis-3-Chloroallyl aldehyde in the cytosol. cis-3-Chloro-2-propene-1-ol:NAD+ oxidoreductase (EC 1.1.1.1), no gene assigned.